Organism: Paludibacterium purpuratum. Proteins placed by automatic annotation (unreviewed entries).

Member: anhydro-N-acetylmuramic acid kinase (EC 2.7.1.170). Genes: anmK (DFP86_112136, A0A4R7AZT6)
  1,6-anhydro-N-acetyl-beta-muramate + ATP + H2O = N-acetyl-D-muramate 6-phosphate + ADP + H(+) [RHEA:24952]
Member: UDP-N-acetylmuramate L-alanyl-gamma-D-glutamyl-meso-2,6-diaminoheptanedioate ligase (EC 6.3.2.45). Genes: mpl (DFP86_11390, A0A4R7B1X4)
  UDP-N-acetyl-alpha-D-muramate + L-alanyl-gamma-D-glutamyl-meso-2,6-diaminopimelate + ATP = UDP-N-acetyl-alpha-D-muramoyl-L-alanyl-gamma-D-glutamyl-meso-2,6-diaminopimelate + ADP + phosphate + H(+) [RHEA:29563]
Other members. Genes: nagZ (DFP86_1069, A0A4R7B5C3)

Pathway: peptidoglycan recycling (cell wall biogenesis) in Paludibacterium purpuratum.
